Peptidoglycan biosynthesis - Streptococcus iniae ISNO
KEGG pathway sio00550
Organism: Streptococcus iniae ISNO (Prokaryotes > Bacteria > Bacilli > Streptococcus)
Derived from the reference map by orthology, which does not show that the pathway is active here.
Class: Metabolism > Glycan biosynthesis and metabolism

Peptidoglycan is a macromolecule made of long aminosugar strands cross-linked by short peptides. It forms the cell wall in bacteria surrounding the cytoplasmic membrane. The glycan strands are typically comprised of repeating N-acetylglucosamine (GlcNAc) and N-acetylmuramic acid (MurNAc) disaccharides. Each MurNAc is linked to a peptide of three to five amino acid residues. Disaccharide subunits are first assembled on the cytoplasmic side of the bacterial membrane on a polyisoprenoid anchor (lipid I and II). Polymerization of disaccharide subunits by transglycosylases and cross-linking of glycan strands by transpeptidases occur on the other side of the membrane. Bacterial cell wall biosynthesis inhibitors form a major class of antibiotics.

Reactions:
- UDP-N-acetyl-alpha-D-glucosamine => UDP-N-acetyl-3-(1-carboxyvinyl)-D-glucosamine. Phosphoenolpyruvate + UDP-N-acetyl-alpha-D-glucosamine <=> UDP-N-acetyl-3-(1-carboxyvinyl)-D-glucosamine + Orthophosphate (R00660, EC 2.5.1.7). Catalysed by UDP-N-acetylglucosamine 1-carboxyvinyltransferase: DW64_03190, DW64_05815.
- UDP-N-acetyl-3-(1-carboxyvinyl)-D-glucosamine => UDP-N-acetylmuramate. UDP-N-acetylmuramate + NAD+ <=> UDP-N-acetyl-3-(1-carboxyvinyl)-D-glucosamine + NADH + H+ (R03191, EC 1.3.1.98). Catalysed by UDP-N-acetylmuramate dehydrogenase: murB (DW64_05165).
- UDP-N-acetylmuramate => UDP-N-acetylmuramoyl-L-alanine. ATP + UDP-N-acetylmuramate + L-Alanine <=> ADP + Orthophosphate + UDP-N-acetylmuramoyl-L-alanine (R03193, EC 6.3.2.8). Catalysed by UDP-N-acetylmuramate--alanine ligase: DW64_07425.
- UDP-N-acetylmuramoyl-L-alanine => UDP-N-acetylmuramoyl-L-alanyl-D-glutamate. ATP + UDP-N-acetylmuramoyl-L-alanine + D-Glutamate <=> ADP + Orthophosphate + UDP-N-acetylmuramoyl-L-alanyl-D-glutamate (R02783, EC 6.3.2.9). Catalysed by UDP-N-acetylmuramoylalanine--D-glutamate ligase: murD (DW64_02710).
- UDP-N-acetylmuramoyl-L-alanyl-D-glutamate => UDP-N-acetylmuramoyl-L-alanyl-gamma-D-glutamyl-L-lysine. ATP + UDP-N-acetylmuramoyl-L-alanyl-D-glutamate + L-Lysine <=> ADP + Orthophosphate + UDP-N-acetylmuramoyl-L-alanyl-gamma-D-glutamyl-L-lysine (R02786, EC 6.3.2.7). Catalysed by UDP-N-acetylmuramoyl-L-alanyl-D-glutamate-L-lysine ligase: DW64_07225.
- UDP-N-acetylmuramoyl-L-alanyl-gamma-D-glutamyl-L-lysine + D-Alanyl-D-alanine => UDPMurNAc(oyl-L-Ala-D-gamma-Glu-L-Lys-D-Ala-D-Ala). ATP + UDP-N-acetylmuramoyl-L-alanyl-gamma-D-glutamyl-L-lysine + D-Alanyl-D-alanine <=> ADP + Orthophosphate + UDPMurNAc(oyl-L-Ala-D-gamma-Glu-L-Lys-D-Ala-D-Ala) (R04573, EC 6.3.2.10). Catalysed by UDP-N-acetylmuramoyl-tripeptide--D-alanyl-D-alanine ligase: DW64_02910.
- UDPMurNAc(oyl-L-Ala-D-gamma-Glu-L-Lys-D-Ala-D-Ala) + di-trans,poly-cis-Undecaprenyl phosphate => MurAc(oyl-L-Ala-D-gamma-Glu-L-Lys-D-Ala-D-Ala)-diphospho-undecaprenol. UDPMurNAc(oyl-L-Ala-D-gamma-Glu-L-Lys-D-Ala-D-Ala) + di-trans,poly-cis-Undecaprenyl phosphate <=> UMP + MurAc(oyl-L-Ala-D-gamma-Glu-L-Lys-D-Ala-D-Ala)-diphospho-undecaprenol (R05629, EC 2.7.8.13). Catalysed by phospho-N-acetylmuramoyl-pentapeptide-transferase: DW64_07855.
- MurAc(oyl-L-Ala-D-gamma-Glu-L-Lys-D-Ala-D-Ala)-diphospho-undecaprenol => Undecaprenyl-diphospho-N-acetylmuramoyl-(N-acetylglucosamine)-L-alanyl-gamma-D-glutamyl-L-lysyl-D-alanyl-D-alanine. MurAc(oyl-L-Ala-D-gamma-Glu-L-Lys-D-Ala-D-Ala)-diphospho-undecaprenol + UDP-N-acetyl-alpha-D-glucosamine <=> Undecaprenyl-diphospho-N-acetylmuramoyl-(N-acetylglucosamine)-L-alanyl-gamma-D-glutamyl-L-lysyl-D-alanyl-D-alanine + UDP (R05662, EC 2.4.1.227). Catalysed by UDP-N-acetylglucosamine--N-acetylmuramyl-(pentapeptide) pyrophosphoryl-undecaprenol N-acetylglucosamine transferase: DW64_02715.
- Undecaprenyl-diphospho-N-acetylmuramoyl-(N-acetylglucosamine)-L-alanyl-gamma-D-glutamyl-L-lysyl-D-alanyl-D-alanine => Undecaprenyl-diphospho-N-acetylmuramoyl-(N-acetylglucosamine)-L-alanyl-D-isoglutaminyl-L-lysyl-D-alanyl-D-alanine. ATP + Undecaprenyl-diphospho-N-acetylmuramoyl-(N-acetylglucosamine)-L-alanyl-gamma-D-glutamyl-L-lysyl-D-alanyl-D-alanine + Ammonia <=> ADP + Orthophosphate + Undecaprenyl-diphospho-N-acetylmuramoyl-(N-acetylglucosamine)-L-alanyl-D-isoglutaminyl-L-lysyl-D-alanyl-D-alanine (R05030, EC 6.3.5.13). Catalysed by lipid II isoglutaminyl synthase (glutamine-hydrolysing): DW64_03795; lipid II isoglutaminyl synthase (glutamine-hydrolysing): DW64_03800.
- Undecaprenyl-diphospho-N-acetylmuramoyl-(N-acetylglucosamine)-L-alanyl-gamma-D-glutamyl-L-lysyl-D-alanyl-D-alanine => Undecaprenyl-diphospho-N-acetylmuramoyl-(N-acetylglucosamine)-L-alanyl-gamma-D-glutamyl-L-lysyl-(L-alanyl)-D-alanyl-D-alanine. L-Alanyl-tRNA + Undecaprenyl-diphospho-N-acetylmuramoyl-(N-acetylglucosamine)-L-alanyl-gamma-D-glutamyl-L-lysyl-D-alanyl-D-alanine <=> tRNA(Ala) + Undecaprenyl-diphospho-N-acetylmuramoyl-(N-acetylglucosamine)-L-alanyl-gamma-D-glutamyl-L-lysyl-(L-alanyl)-D-alanyl-D-alanine (R08779, EC 2.3.2.10). Catalysed by serine/alanine adding enzyme: DW64_00640, DW64_06190.
- Undecaprenyl-diphospho-N-acetylmuramoyl-(N-acetylglucosamine)-L-alanyl-gamma-D-glutamyl-L-lysyl-(L-alanyl)-D-alanyl-D-alanine => Undecaprenyl-diphospho-N-acetylmuramoyl-(N-acetylglucosamine)-L-alanyl-gamma-D-glutamyl-L-lysyl-(L-alanyl-L-alanyl)-D-alanyl-D-alanine. L-Alanyl-tRNA + Undecaprenyl-diphospho-N-acetylmuramoyl-(N-acetylglucosamine)-L-alanyl-gamma-D-glutamyl-L-lysyl-(L-alanyl)-D-alanyl-D-alanine <=> tRNA(Ala) + Undecaprenyl-diphospho-N-acetylmuramoyl-(N-acetylglucosamine)-L-alanyl-gamma-D-glutamyl-L-lysyl-(L-alanyl-L-alanyl)-D-alanyl-D-alanine (R08780, EC 2.3.2.-). Catalysed by alanine adding enzyme: DW64_06195.
- UDP-N-acetylmuramoyl-L-alanyl-gamma-D-glutamyl-meso-2,6-diaminopimelate + D-Alanyl-D-alanine => UDP-N-acetylmuramoyl-L-alanyl-D-glutamyl-6-carboxy-L-lysyl-D-alanyl-D-alanine. ATP + UDP-N-acetylmuramoyl-L-alanyl-gamma-D-glutamyl-meso-2,6-diaminopimelate + D-Alanyl-D-alanine <=> ADP + Orthophosphate + UDP-N-acetylmuramoyl-L-alanyl-D-glutamyl-6-carboxy-L-lysyl-D-alanyl-D-alanine (R04617, EC 6.3.2.10). Catalysed by UDP-N-acetylmuramoyl-tripeptide--D-alanyl-D-alanine ligase: DW64_02910.
- UDP-N-acetylmuramoyl-L-alanyl-D-glutamyl-6-carboxy-L-lysyl-D-alanyl-D-alanine + di-trans,poly-cis-Undecaprenyl phosphate => Undecaprenyl-diphospho-N-acetylmuramoyl-L-alanyl-D-glutamyl-meso-2,6-diaminopimeloyl-D-alanyl-D-alanine. UDP-N-acetylmuramoyl-L-alanyl-D-glutamyl-6-carboxy-L-lysyl-D-alanyl-D-alanine + di-trans,poly-cis-Undecaprenyl phosphate <=> UMP + Undecaprenyl-diphospho-N-acetylmuramoyl-L-alanyl-D-glutamyl-meso-2,6-diaminopimeloyl-D-alanyl-D-alanine (R05630, EC 2.7.8.13). Catalysed by phospho-N-acetylmuramoyl-pentapeptide-transferase: DW64_07855.
- Undecaprenyl-diphospho-N-acetylmuramoyl-L-alanyl-D-glutamyl-meso-2,6-diaminopimeloyl-D-alanyl-D-alanine => Undecaprenyl-diphospho-N-acetylmuramoyl-(N-acetylglucosamine)-L-alanyl-D-glutamyl-meso-2,6-diaminopimeloyl-D-alanyl-D-alanine. Undecaprenyl-diphospho-N-acetylmuramoyl-L-alanyl-D-glutamyl-meso-2,6-diaminopimeloyl-D-alanyl-D-alanine + UDP-N-acetyl-alpha-D-glucosamine <=> Undecaprenyl-diphospho-N-acetylmuramoyl-(N-acetylglucosamine)-L-alanyl-D-glutamyl-meso-2,6-diaminopimeloyl-D-alanyl-D-alanine + UDP (R05032, EC 2.4.1.227). Catalysed by UDP-N-acetylglucosamine--N-acetylmuramyl-(pentapeptide) pyrophosphoryl-undecaprenol N-acetylglucosamine transferase: DW64_02715.
- UDP-N-acetyl-3-(1-carboxyvinyl)-D-glucosamine => UDP-N-acetylmuramate. UDP-N-acetylmuramate + NADP+ <=> UDP-N-acetyl-3-(1-carboxyvinyl)-D-glucosamine + NADPH + H+ (R03192, EC 1.3.1.98). Catalysed by UDP-N-acetylmuramate dehydrogenase: murB.
- D-Alanine <=> D-Alanyl-D-alanine. ATP + 2 D-Alanine <=> ADP + Orthophosphate + D-Alanyl-D-alanine (R01150, EC 6.3.2.4). Catalysed by D-alanine-D-alanine ligase: DW64_02905.
- di-trans,poly-cis-Undecaprenol => di-trans,poly-cis-Undecaprenyl phosphate. ATP + di-trans,poly-cis-Undecaprenol <=> ADP + di-trans,poly-cis-Undecaprenyl phosphate (R05626, EC 2.7.1.66). Catalysed by undecaprenol kinase: DW64_06865.
- trans,trans-Farnesyl diphosphate => di-trans,poly-cis-Undecaprenyl diphosphate. trans,trans-Farnesyl diphosphate + 8 Isopentenyl diphosphate <=> di-trans,poly-cis-Undecaprenyl diphosphate + 8 Diphosphate (R06447, EC 2.5.1.31). Catalysed by undecaprenyl diphosphate synthase: DW64_01435.
- di-trans,poly-cis-Undecaprenyl diphosphate => di-trans,poly-cis-Undecaprenyl phosphate. di-trans,poly-cis-Undecaprenyl diphosphate + H2O <=> di-trans,poly-cis-Undecaprenyl phosphate + Orthophosphate (R05627, EC 3.6.1.27). Catalysed by undecaprenyl-diphosphatase: DW64_02010.

Other genes on the map:
- DW64_07800: penicillin-binding protein [K05366; EC 2.4.99.28, 3.4.16.4]
- DW64_06220: cell division protein FtsW [K03588; EC 2.4.99.28]
- DW64_05995: rod shape-determining protein RodA [K05837; EC 2.4.99.28]
- DW64_02070: peptidase M15 [K07258; EC 3.4.16.4]
- DW64_08155: D-alanyl-D-alanine carboxypeptidase [K07260; EC 3.4.17.14]
- DW64_08250: D-alanyl-D-alanine carboxypeptidase [K07260; EC 3.4.17.14]
- DW64_00715: transglycosylase [K03693]
- DW64_02895: penicillin-binding protein [K00687]
- DW64_07860: penicillin-binding protein [K12556]
